# Naphthalene degradation - Pseudomonas benzopyrenica
KEGG pathway pben00626
Organism: Pseudomonas benzopyrenica (Prokaryotes > Bacteria > other Gammaproteobacteria > Pseudomonas)
Projected from a reference pathway through KEGG orthologs, so not all of it need apply to this organism.
Only part of this genome's gene assignments is listed here.
Class: Metabolism > Xenobiotics biodegradation and metabolism

Reactions:
- 1-Hydroxymethylnaphthalene => 1-Naphthaldehyde. 1-Hydroxymethylnaphthalene + NAD+ <=> 1-Naphthaldehyde + NADH + H+ (R06917, EC 1.1.1.1). Catalysed by S-(hydroxymethyl)glutathione dehydrogenase / alcohol dehydrogenase: V6W80_06300; alcohol dehydrogenase, propanol-preferring: adhP (V6W80_21475).
- (2-Naphthyl)methanol => 2-Naphthaldehyde. (2-Naphthyl)methanol + NAD+ <=> 2-Naphthaldehyde + NADH + H+ (R06927, EC 1.1.1.1). Catalysed by S-(hydroxymethyl)glutathione dehydrogenase / alcohol dehydrogenase: V6W80_06300; alcohol dehydrogenase, propanol-preferring: adhP.
